# Polyketide sugar unit biosynthesis - Cognatishimia activa
KEGG pathway cact00523
Organism: Cognatishimia activa (Prokaryotes > Bacteria > Alphaproteobacteria > Cognatishimia)
Derived from the reference map by orthology, which does not show that the pathway is active here.
Only part of this genome's gene assignments is listed here.
Class: Metabolism > Metabolism of terpenoids and polyketides

dTDP-L-Rha biosynthesis, Glc-1P => dTDP-L-Rha (module M00793, complete in this genome)
1) D-Glucose 1-phosphate => dTDP-glucose. dTTP + D-Glucose 1-phosphate <=> Diphosphate + dTDP-glucose (R02328, EC 2.7.7.24). Catalysed by glucose-1-phosphate thymidylyltransferase: rfbA (HZ995_11995).
2) dTDP-glucose => dTDP-4-oxo-6-deoxy-D-glucose. dTDP-glucose <=> dTDP-4-oxo-6-deoxy-D-glucose + H2O (R06513, EC 4.2.1.46). Catalysed by dTDP-glucose 4,6-dehydratase: rfbB (HZ995_11975).
3) dTDP-4-oxo-6-deoxy-D-glucose <=> dTDP-4-dehydro-beta-L-rhamnose (R06514, EC 5.1.3.13). Catalysed by dTDP-4-dehydrorhamnose 3,5-epimerase: rfbC (HZ995_11970).
4) dTDP-4-dehydro-beta-L-rhamnose => dTDP-L-rhamnose. dTDP-L-rhamnose + NADP+ <=> dTDP-4-dehydro-beta-L-rhamnose + NADPH + H+ (R02777, EC 1.1.1.133). Catalysed by dTDP-4-dehydrorhamnose reductase: rfbD (HZ995_11980).

Modules complete in this genome
  dTDP-L-Rha biosynthesis, Glc-1P => dTDP-L-Rha (M00793)
